A KEGG organism pathway
Organism: Spirosoma rhododendri (Prokaryotes > Bacteria > Bacteroidota > Spirosoma)
Derived from the reference map by orthology, which does not show that the pathway is active here.

Reaction sequence 1:
1. D-Galacturonate <=> D-Tagaturonate (R01983, EC 5.3.1.12). Catalysed by glucuronate isomerase: uxaC (HH216_10410).
2. D-Tagaturonate => D-Altronate. D-Altronate + NAD+ <=> D-Tagaturonate + NADH + H+ (R02555, EC 1.1.1.58). Catalysed by tagaturonate reductase: HH216_10385.
3. D-Altronate => 2-Dehydro-3-deoxy-D-gluconate. D-Altronate <=> 2-Dehydro-3-deoxy-D-gluconate + H2O (R01540, EC 4.2.1.7). Catalysed by altronate hydrolase: HH216_21915.
4. 2-Dehydro-3-deoxy-D-gluconate <=> 2-Dehydro-3-deoxy-6-phospho-D-gluconate. ATP + 2-Dehydro-3-deoxy-D-gluconate <=> ADP + 2-Dehydro-3-deoxy-6-phospho-D-gluconate (R01541, EC 2.7.1.45). Catalysed by 2-dehydro-3-deoxygluconokinase: HH216_10395.
5. 2-Dehydro-3-deoxy-6-phospho-D-gluconate <=> Pyruvate + D-Glyceraldehyde 3-phosphate. 2-Dehydro-3-deoxy-6-phospho-D-gluconate <=> D-Glyceraldehyde 3-phosphate + Pyruvate (R05605, EC 4.1.2.14). Catalysed by 2-dehydro-3-deoxyphosphogluconate aldolase / (4S)-4-hydroxy-2-oxoglutarate aldolase: HH216_10390.

Further reactions:
UDP-glucose <=> UDP-glucuronate. UDP-glucose + H2O + 2 NAD+ <=> UDP-glucuronate + 2 NADH + 2 H+ (R00286, EC 1.1.1.22). Catalysed by UDPglucose 6-dehydrogenase: HH216_18895.
Xylitol <=> D-Xylulose. Xylitol + NAD+ <=> D-Xylulose + NADH + H+ (R01896, EC 1.1.1.14). Catalysed by L-iditol 2-dehydrogenase: HH216_10175.
D-Xylulose <=> D-Xylulose 5-phosphate. ATP + D-Xylulose <=> ADP + D-Xylulose 5-phosphate (R01639, EC 2.7.1.17). Catalysed by xylulokinase: HH216_09445.
Pectin => Pectate. Pectin + n H2O <=> n Methanol + Pectate (R02362, EC 3.1.1.11). Catalysed by pectinesterase: HH216_18510.
D-Glucose 1-phosphate => UDP-glucose. UTP + D-Glucose 1-phosphate <=> Diphosphate + UDP-glucose (R00289, EC 2.7.7.9). Catalysed by UTP--glucose-1-phosphate uridylyltransferase: galU (HH216_04350).
D-Glucuronate <=> D-Fructuronate (R01482, EC 5.3.1.12). Catalysed by glucuronate isomerase: uxaC.
D-Mannonate <=> 2-Dehydro-3-deoxy-D-gluconate. D-Mannonate <=> 2-Dehydro-3-deoxy-D-gluconate + H2O (R05606, EC 4.2.1.8). Catalysed by mannonate dehydratase: uxuA (HH216_10405), uxuA (HH216_23180).
L-Xylulose <=> L-Lyxose (R01906, EC 5.3.1.-). Catalysed by L-rhamnose isomerase / sugar isomerase: HH216_06255.
2-Dehydro-3-deoxy-D-xylonate => 2,5-Dioxopentanoate. 2-Dehydro-3-deoxy-D-xylonate <=> 2,5-Dioxopentanoate + H2O (R09186, EC 4.2.1.141). Catalysed by 2-dehydro-3-deoxy-D-arabinonate dehydratase: HH216_23715.
2,5-Dioxopentanoate => 2-Oxoglutarate. 2,5-Dioxopentanoate + NADP+ + H2O <=> 2-Oxoglutarate + NADPH + H+ (R00264, EC 1.2.1.26). Catalysed by 2,5-dioxopentanoate dehydrogenase: HH216_18010.
D-Xylose <=> D-Xylulose (R01432, EC 5.3.1.5). Catalysed by xylose isomerase: xylA (HH216_09435).
Xylitol => D-Xylose. Xylitol + Oxygen <=> D-Xylose + Hydrogen peroxide (R07152, EC 1.1.3.41). Catalysed by alditol oxidase: HH216_01275.
5-Dehydro-4-deoxy-D-glucuronate <=> (4S)-4,6-Dihydroxy-2,5-dioxohexanoate (R04383, EC 5.3.1.17). Catalysed by 4-deoxy-L-threo-5-hexosulose-uronate ketol-isomerase: kduI (HH216_12400).
4-Deoxy-L-threo-hex-4-enopyranuronate <=> 5-Dehydro-4-deoxy-D-glucuronate (R13196, EC 4.2.99.25). Catalysed by unsaturated pyranuronate lyase: HH216_18435.
D-Ribulose 5-phosphate <=> D-Xylulose 5-phosphate (R01529, EC 5.1.3.1). Catalysed by ribulose-phosphate 3-epimerase: HH216_23110.
D-Ribulose <=> D-Ribulose 5-phosphate. ATP + D-Ribulose <=> ADP + D-Ribulose 5-phosphate (R01526, EC 2.7.1.16). Catalysed by L-ribulokinase: HH216_03205.
L-Arabinose <=> L-Ribulose (R01761, EC 5.3.1.4). Catalysed by L-arabinose isomerase: araA (HH216_03200).
L-Ribulose <=> L-Ribulose 5-phosphate. ATP + L-Ribulose <=> ADP + L-Ribulose 5-phosphate (R02439, EC 2.7.1.16). Catalysed by L-ribulokinase: HH216_03205.
L-Ribulose 5-phosphate <=> D-Xylulose 5-phosphate (R05850, EC 5.1.3.4). Catalysed by L-ribulose-5-phosphate 4-epimerase: HH216_03190.

The pathway described above: Pentose and glucuronate interconversions - Spirosoma rhododendri
KEGG pathway srho00040
Class: Metabolism > Carbohydrate metabolism

Modules complete in this genome:
Galacturonate degradation, bacteria, galacturonate => pyruvate + glyceraldehyde-3P (M00631)
